DTTP biosynthesis in Dissostichus mawsoni

Class: Pyrimidine metabolism. Proteins placed by automatic annotation (unreviewed entries).

Other members. Genes: F7725_028921 (A0A7J5XHR5)
